Organism: Fenollaria massiliensis C0061C2, genome GCF_023347705.1 (Clostridia); 4 of 10 orthologous groups of one pathway present.

- PorA, Pyruvate:ferredoxin oxidoreductase or related 2-oxoacid:ferredoxin oxidoreductase, alpha subunit (COG0674; EC 1.2.7.1): M1R53_RS05455 (WP_249242271.1, 1178 aa)
  2 oxidized [2Fe-2S]-[ferredoxin] + pyruvate + CoA = 2 reduced [2Fe-2S]-[ferredoxin] + acetyl-CoA + CO2 + H(+)
- PorB, Pyruvate:ferredoxin oxidoreductase or related 2-oxoacid:ferredoxin oxidoreductase, beta subunit (COG1013; EC 1.2.7.1): M1R53_RS05455 (WP_249242271.1, 1178 aa)
  2 oxidized [2Fe-2S]-[ferredoxin] + pyruvate + CoA = 2 reduced [2Fe-2S]-[ferredoxin] + acetyl-CoA + CO2 + H(+)
- PorG, Pyruvate:ferredoxin oxidoreductase or related 2-oxoacid:ferredoxin oxidoreductase, gamma subunit (COG1014; EC 1.2.7.1): M1R53_RS05455 (WP_249242271.1, 1178 aa)
  2 oxidized [2Fe-2S]-[ferredoxin] + pyruvate + CoA = 2 reduced [2Fe-2S]-[ferredoxin] + acetyl-CoA + CO2 + H(+)
- PorD, Pyruvate:ferredoxin oxidoreductase or related 2-oxoacid:ferredoxin oxidoreductase, delta subunit (COG1144; EC 1.2.7.1): M1R53_RS04770 (WP_249242164.1, 317 aa)
  2 oxidized [2Fe-2S]-[ferredoxin] + pyruvate + CoA = 2 reduced [2Fe-2S]-[ferredoxin] + acetyl-CoA + CO2 + H(+)
Not found in this genome: AcoB (COG0022), AceF (COG0508), AcoA (COG1071), PflD (COG1882), AceE (COG2609), PDC1 (COG3961)

Pathway or system: Pyruvate oxidation.
